Isopentenyl diphosphate biosynthesis via DXP pathway in Thermoleophilum album

Class: Isoprenoid biosynthesis. Proteins placed by automatic annotation (unreviewed entries).

Sub-pathway: isopentenyl diphosphate from 1-deoxy-D-xylulose 5-phosphate
Step 1 of 6: 1-deoxy-D-xylulose-5-phosphate reductoisomerase (EC 1.1.1.267). Genes: dxr (SAMN02745716_1672, A0A1H6FXV3)
  2-C-methyl-D-erythritol 4-phosphate + NADP(+) = 1-deoxy-D-xylulose 5-phosphate + NADPH + H(+) [RHEA:13717]
Step 2 of 6: 2-C-methyl-D-erythritol 4-phosphate cytidylyltransferase (EC 2.7.7.60). Genes: ispD (SAMN02745716_1085, A0A1H6FPZ4)
  2-C-methyl-D-erythritol 4-phosphate + CTP + H(+) = 4-CDP-2-C-methyl-D-erythritol + diphosphate [RHEA:13429]
Step 3 of 6: 4-(cytidine 5'-diphospho)-2-C-methyl-D-erythritol kinase (EC 2.7.1.148). Genes: ispE (SAMN02745716_0383, A0A1H6FL02)
  4-CDP-2-C-methyl-D-erythritol + ATP = 4-CDP-2-C-methyl-D-erythritol 2-phosphate + ADP + H(+) [RHEA:18437]
Step 4 of 6: 2-C-methyl-D-erythritol 2,4-cyclodiphosphate synthase (EC 4.6.1.12). Genes: ispF (SAMN02745716_1087, A0A1H6FQF0)
  4-CDP-2-C-methyl-D-erythritol 2-phosphate = 2-C-methyl-D-erythritol 2,4-cyclic diphosphate + CMP [RHEA:23864]
Step 5 of 6: (E)-4-hydroxy-3-methylbut-2-enyl-diphosphate synthase (flavodoxin) (EC 1.17.7.3). Genes: ispG (SAMN02745716_1669, A0A1H6FUS5)
  (2E)-4-hydroxy-3-methylbut-2-enyl diphosphate + oxidized [flavodoxin] + H2O + 2 H(+) = 2-C-methyl-D-erythritol 2,4-cyclic diphosphate + reduced [flavodoxin] [RHEA:43604]
Step 6 of 6: 4-hydroxy-3-methylbut-2-enyl diphosphate reductase (EC 1.17.7.4). Genes: ispH (SAMN02745716_1168, A0A1H6FR35)
  isopentenyl diphosphate + 2 oxidized [2Fe-2S]-[ferredoxin] + H2O = (2E)-4-hydroxy-3-methylbut-2-enyl diphosphate + 2 reduced [2Fe-2S]-[ferredoxin] + 2 H(+) [RHEA:24488]
  dimethylallyl diphosphate + 2 oxidized [2Fe-2S]-[ferredoxin] + H2O = (2E)-4-hydroxy-3-methylbut-2-enyl diphosphate + 2 reduced [2Fe-2S]-[ferredoxin] + 2 H(+) [RHEA:24825]
